MapMan bin: Protein modification > glycosylation > N-linked glycosylation > complex N-glycan maturation > class-II glucosidase II heterodimer
Species: Punica granatum
Database: MapMan bin assignment (PLAZA 5.0)
Identifier: 18.1.1.6.2
Parent bin: Protein modification > glycosylation > N-linked glycosylation > complex N-glycan maturation
Child terms with annotated genes: Protein modification > glycosylation > N-linked glycosylation > complex N-glycan maturation > class-II glucosidase II heterodimer > subunit alpha (1); Protein modification > glycosylation > N-linked glycosylation > complex N-glycan maturation > class-II glucosidase II heterodimer > subunit beta (2)

Protein modification > glycosylation > N-linked glycosylation > complex N-glycan maturation > class-II glucosidase II heterodimer > subunit alpha (1):
PGR119G0900

Protein modification > glycosylation > N-linked glycosylation > complex N-glycan maturation > class-II glucosidase II heterodimer > subunit beta (2):
PGR102G3379, PGR119G2498
